Organism: Yeosuana aromativorans. Proteins placed by automatic annotation (unreviewed entries).

Sub-pathway: 7,8-diaminononanoate from 8-amino-7-oxononanoate (SAM route)
Step 1 of 1: adenosylmethionine--8-amino-7-oxononanoate transaminase (EC 2.6.1.62). Genes: bioA (GCM10007962_27400, A0A8J3BQS5)
  (8S)-8-amino-7-oxononanoate + S-adenosyl-L-methionine = S-adenosyl-4-methylsulfanyl-2-oxobutanoate + (7R,8S)-7,8-diammoniononanoate [RHEA:16861]

Sub-pathway: biotin from 7,8-diaminononanoate
Step 1 of 2: dethiobiotin synthase (EC 6.3.3.3). Genes: bioD (GCM10007962_27410, A0A8J3BRI8)
  (7R,8S)-7,8-diammoniononanoate + CO2 + ATP = (4R,5S)-dethiobiotin + ADP + phosphate + 3 H(+) [RHEA:15805]
Step 2 of 2: biotin synthase (EC 2.8.1.6). Genes: bioB (GCM10007962_27380, A0A8J3BNB5)
  (4R,5S)-dethiobiotin + (sulfur carrier)-SH + 2 reduced [2Fe-2S]-[ferredoxin] + 2 S-adenosyl-L-methionine = (sulfur carrier)-H + biotin + 2 5'-deoxyadenosine + 2 L-methionine + 2 oxidized [2Fe-2S]-[ferredoxin] [RHEA:22060]

Pathway: biotin biosynthesis (cofactor biosynthesis) in Yeosuana aromativorans.
